# Valine, leucine and isoleucine biosynthesis - Acinetobacter yuyunsongii
KEGG pathway ayu00290
Organism: Acinetobacter yuyunsongii (Prokaryotes > Bacteria > other Gammaproteobacteria > Acinetobacter)
Derived from the reference map by orthology, which does not show that the pathway is active here.
Only part of this genome's gene assignments is listed here.
Class: Metabolism > Amino acid metabolism

Isoleucine biosynthesis, threonine => 2-oxobutanoate => isoleucine (module M00570, complete in this genome):
Step 1: L-Threonine => 2-Oxobutanoate. L-Threonine <=> 2-Oxobutanoate + Ammonia (R00996, EC 4.3.1.19). Catalysed by threonine dehydratase: ilvA (ABLB98_07420).
Step 2: 2-Oxobutanoate => (S)-2-Aceto-2-hydroxybutanoate. Pyruvate + 2-Oxobutanoate <=> (S)-2-Aceto-2-hydroxybutanoate + CO2 (R08648, EC 2.2.1.6). Catalysed by acetolactate synthase I/III small subunit: ilvN (ABLB98_02275).
Step 3: (S)-2-Aceto-2-hydroxybutanoate <=> (R)-3-Hydroxy-3-methyl-2-oxopentanoate (R05069, EC 1.1.1.86). Catalysed by ketol-acid reductoisomerase: ilvC (ABLB98_02280).
Step 4: (R)-3-Hydroxy-3-methyl-2-oxopentanoate <=> (R)-2,3-Dihydroxy-3-methylpentanoate. (R)-2,3-Dihydroxy-3-methylpentanoate + NADP+ <=> (R)-3-Hydroxy-3-methyl-2-oxopentanoate + NADPH + H+ (R05068, EC 1.1.1.86). Catalysed by ketol-acid reductoisomerase: ilvC.
Step 5: (R)-2,3-Dihydroxy-3-methylpentanoate => (S)-3-Methyl-2-oxopentanoic acid. Reaction R05070.
Step 6: (S)-3-Methyl-2-oxopentanoic acid => L-Isoleucine. Reaction R02199.

Leucine biosynthesis, 2-oxoisovalerate => 2-oxoisocaproate (module M00432, partly present):
Step 1: 3-Methyl-2-oxobutanoic acid + Acetyl-CoA => alpha-Isopropylmalate. alpha-Isopropylmalate + CoA <=> Acetyl-CoA + 3-Methyl-2-oxobutanoic acid + H2O (R01213, EC 2.3.3.13). Catalysed by 2-isopropylmalate synthase: leuA (ABLB98_12020).
Step 2: alpha-Isopropylmalate <=> (2R,3S)-3-Isopropylmalate. alpha-Isopropylmalate <=> 2-Isopropylmaleate + H2O (R03968, EC 4.2.1.33). Catalysed by 3-isopropylmalate/(R)-2-methylmalate dehydratase small subunit: leuD (ABLB98_02075). Then: (2R,3S)-3-Isopropylmalate <=> 2-Isopropylmaleate + H2O (R04001, EC 4.2.1.33). Catalysed by 3-isopropylmalate/(R)-2-methylmalate dehydratase small subunit: leuD.
Step 3: (2R,3S)-3-Isopropylmalate => 4-Methyl-2-oxopentanoate. (2R,3S)-3-Isopropylmalate + NAD+ <=> (2S)-2-Isopropyl-3-oxosuccinate + NADH + H+ (R04426, EC 1.1.1.85). Catalysed by 3-isopropylmalate dehydrogenase: leuB (ABLB98_02085). Then: 4-Methyl-2-oxopentanoate + CO2 <=> (2S)-2-Isopropyl-3-oxosuccinate (R01652). Non-enzymatic.

Further reactions:
  Pyruvate => (S)-2-Acetolactate. (S)-2-Acetolactate + CO2 <=> 2 Pyruvate (R00226, EC 2.2.1.6). Catalysed by acetolactate synthase I/III small subunit: ilvN.
  (S)-2-Acetolactate <=> 3-Hydroxy-3-methyl-2-oxobutanoic acid (R05071, EC 1.1.1.86). Catalysed by ketol-acid reductoisomerase: ilvC.
  3-Hydroxy-3-methyl-2-oxobutanoic acid <=> (R)-2,3-Dihydroxy-3-methylbutanoate. (R)-2,3-Dihydroxy-3-methylbutanoate + NADP+ <=> 3-Hydroxy-3-methyl-2-oxobutanoic acid + NADPH + H+ (R04440, EC 1.1.1.86). Catalysed by ketol-acid reductoisomerase: ilvC.
  (R)-2-Methylmalate => 2-Methylmaleate. (R)-2-Methylmalate <=> 2-Methylmaleate + H2O (R03896, EC 4.2.1.35). Catalysed by 3-isopropylmalate/(R)-2-methylmalate dehydratase small subunit: leuD.
  2-Methylmaleate => D-erythro-3-Methylmalate. 2-Methylmaleate + H2O <=> D-erythro-3-Methylmalate (R03898, EC 4.2.1.35). Catalysed by 3-isopropylmalate/(R)-2-methylmalate dehydratase small subunit: leuD.
  D-erythro-3-Methylmalate => 2-Oxobutanoate. 2-Oxobutanoate + CO2 + NADH + H+ <=> D-erythro-3-Methylmalate + NAD+ (R00994, EC 1.1.1.85). Catalysed by 3-isopropylmalate dehydrogenase: leuB.
  3-Methyl-2-oxobutanoic acid <=> L-Valine. L-Valine + Pyruvate <=> 3-Methyl-2-oxobutanoic acid + L-Alanine (R01215, EC 2.6.1.66). Catalysed by alanine-synthesizing transaminase: ABLB98_08175.

Modules complete in this genome:
  Isoleucine biosynthesis, threonine => 2-oxobutanoate => isoleucine (M00570)
